Organism: Mus musculus (translated from human by orthology)

Regulation collected from pathway and interaction resources:
Binding partners, no direction known: Krt31 [HuRI, IntAct; PMID 32296183]; Krt33a [HuRI, IntAct; PMID 32296183]; Krt33b [HuRI, IntAct; PMID 32296183]; Krt34 [HuRI, IntAct; PMID 32296183]

Target: Krt85
Identifier: Q9Z2T6
Protein name: Keratin, type II cuticular Hb5